(R)-mevalonate biosynthesis in Corynespora cassiicola Philippines

Class: Metabolic intermediate biosynthesis. Proteins placed by automatic annotation (unreviewed entries).

Sub-pathway: (R)-mevalonate from acetyl-CoA
Step 3 of 3: hydroxymethylglutaryl-CoA reductase (NADPH) (EC 1.1.1.34). Genes: BS50DRAFT_496838 (A0A2T2NIH5)
  (R)-mevalonate + 2 NADP(+) + CoA = (3S)-3-hydroxy-3-methylglutaryl-CoA + 2 NADPH + 2 H(+) [RHEA:15989]
